Nucleotide excision repair - Maridesulfovibrio salexigens
KEGG pathway dsa03420
Organism: Maridesulfovibrio salexigens (Prokaryotes > Bacteria > Thermodesulfobacteriota > Maridesulfovibrio)
Derived from the reference map by orthology, which does not show that the pathway is active here.
Class: Genetic Information Processing > Replication and repair

[Genes]
- Desal_1988: transcription-repair coupling factor [K03723; EC 5.6.2.4]
- Desal_3420: excinuclease ABC,
- Desal_1834: excinuclease ABC,
- Desal_2017: excinuclease ABC,
